# Polyketide sugar unit biosynthesis - Pseudomonas cichorii
KEGG pathway pci00523
Organism: Pseudomonas cichorii (Prokaryotes > Bacteria > other Gammaproteobacteria > Pseudomonas)
The steps and any description are KEGG's general ones. This genome's genes are matched to them by orthology.
Only part of this genome's gene assignments is listed here.
Class: Metabolism > Metabolism of terpenoids and polyketides

[Reactions]
- dTDP-4-oxo-6-deoxy-D-glucose <=> dTDP-4-dehydro-beta-L-rhamnose (R06514, EC 5.1.3.13). Catalysed by dTDP-4-dehydrorhamnose 3,5-epimerase: PCH70_50350.

[Modules complete in this genome]
- dTDP-L-Rha biosynthesis, Glc-1P => dTDP-L-Rha (M00793)
